Plant reproduction > flowering > flowering modulation
Physcomitrium patens, MapMan bin assignment (MapMan store resource 542)

Identifier: 28.1.3
Parent bin: Plant reproduction > flowering
Child terms with annotated genes: Plant reproduction > flowering > flowering modulation > FRI-C transcription effector complex (4)

Plant reproduction > flowering > flowering modulation > FRI-C transcription effector complex (4):
pp3c12_4860v3.1 pp3c19_17160v3.1 pp3c22_1400v3.1 pp3c4_15980v3.1
